Lipoprotein biosynthesis (diacylglyceryl transfer) in Corynebacterium renale

Class: Protein modification. Proteins placed by automatic annotation (unreviewed entries).

Member: phosphatidylglycerol--prolipoprotein diacylglyceryl transferase (EC 2.5.1.145). Genes: lgt (ATK06_1573, A0A2A9DR57)
  L-cysteinyl-[prolipoprotein] + a 1,2-diacyl-sn-glycero-3-phospho-(1'-sn-glycerol) = an S-1,2-diacyl-sn-glyceryl-L-cysteinyl-[prolipoprotein] + sn-glycerol 1-phosphate + H(+) [RHEA:56712]
